Riboflavin metabolism - Clostridium fermenticellae
KEGG pathway cfer00740
Organism: Clostridium fermenticellae (Prokaryotes > Bacteria > Clostridia > Clostridium)
Derived from the reference map by orthology, which does not show that the pathway is active here.
Class: Metabolism > Metabolism of cofactors and vitamins

Riboflavin biosynthesis, plants and bacteria, GTP => riboflavin/FMN/FAD (module M00125, partly present)
Step 1: GTP => 2,5-Diamino-6-(5-phospho-D-ribosylamino)pyrimidin-4(3H)-one. GTP + 4 H2O <=> Formate + 2,5-Diamino-6-(5-phospho-D-ribosylamino)pyrimidin-4(3H)-one + 2 Orthophosphate (R00425, EC 3.5.4.25). Catalysed by 3,4-dihydroxy 2-butanone 4-phosphate synthase / GTP cyclohydrolase II: D4Z93_10510.
Step 2: 2,5-Diamino-6-(5-phospho-D-ribosylamino)pyrimidin-4(3H)-one => 5-Amino-6-(5'-phosphoribosylamino)uracil. 2,5-Diamino-6-(5-phospho-D-ribosylamino)pyrimidin-4(3H)-one + H2O <=> 5-Amino-6-(5'-phosphoribosylamino)uracil + Ammonia (R03459, EC 3.5.4.26). Catalysed by diaminohydroxyphosphoribosylaminopyrimidine deaminase / 5-amino-6-(5-phosphoribosylamino)uracil reductase: ribD (D4Z93_10520).
Step 3: 5-Amino-6-(5'-phosphoribosylamino)uracil => 5-Amino-6-(5'-phospho-D-ribitylamino)uracil. 5-Amino-6-(5'-phospho-D-ribitylamino)uracil + NADP+ <=> 5-Amino-6-(5'-phosphoribosylamino)uracil + NADPH + H+ (R03458, EC 1.1.1.193). Catalysed by diaminohydroxyphosphoribosylaminopyrimidine deaminase / 5-amino-6-(5-phosphoribosylamino)uracil reductase: ribD.
Step 4: 5-Amino-6-(5'-phospho-D-ribitylamino)uracil => 5-Amino-6-(1-D-ribitylamino)uracil. Reaction R07280. No gene is listed for this step.
Step 5: New starting compound: D-Ribulose 5-phosphate => L-3,4-Dihydroxybutan-2-one 4-phosphate. D-Ribulose 5-phosphate <=> L-3,4-Dihydroxybutan-2-one 4-phosphate + Formate (R07281, EC 4.1.99.12). Catalysed by 3,4-dihydroxy 2-butanone 4-phosphate synthase / GTP cyclohydrolase II: D4Z93_10510.
Step 6: 5-Amino-6-(1-D-ribitylamino)uracil + L-3,4-Dihydroxybutan-2-one 4-phosphate => 6,7-Dimethyl-8-(D-ribityl)lumazine. 5-Amino-6-(1-D-ribitylamino)uracil + L-3,4-Dihydroxybutan-2-one 4-phosphate <=> 6,7-Dimethyl-8-(D-ribityl)lumazine + 2 H2O + Orthophosphate (R04457, EC 2.5.1.78). Catalysed by 6,7-dimethyl-8-ribityllumazine synthase: D4Z93_10505.
Step 7: 6,7-Dimethyl-8-(D-ribityl)lumazine => Riboflavin. 2 6,7-Dimethyl-8-(D-ribityl)lumazine <=> Riboflavin + 5-Amino-6-(1-D-ribitylamino)uracil (R00066, EC 2.5.1.9). Catalysed by riboflavin synthase: ribE (D4Z93_10515).
Step 8: Riboflavin => FMN. ATP + Riboflavin <=> ADP + FMN (R00549, EC 2.7.1.26). Catalysed by riboflavin kinase / FMN adenylyltransferase: D4Z93_05905.
Step 9: FMN => FAD. ATP + FMN <=> Diphosphate + FAD (R00161, EC 2.7.7.2). Catalysed by riboflavin kinase / FMN adenylyltransferase: D4Z93_05905.

Further reactions
Dimethylallyl diphosphate => Dimethylallyl phosphate. Dimethylallyl diphosphate + H2O <=> Dimethylallyl phosphate + Orthophosphate (R12896, EC 3.6.1.-). Catalysed by ADP-ribose diphosphatase: D4Z93_08580, D4Z93_11115.
Prenol => Dimethylallyl phosphate. Prenol + ATP <=> Dimethylallyl phosphate + ADP (R12897, EC 2.7.1.-). Catalysed by hydroxyethylthiazole kinase: D4Z93_11185.

Compounds on the reference map, across all species
FAD; GTP; FMN; D-Ribulose 5-phosphate; Dimethylallyl diphosphate; Riboflavin; Ribitol; Reduced riboflavin; 5-Amino-6-(5'-phosphoribosylamino)uracil; 2,5-Diamino-6-(5-phospho-D-ribosylamino)pyrimidin-4(3H)-one; FADH2; Prenol; Lumichrome; Reduced FMN; Dimethylbenzimidazole; 6,7-Dimethyl-8-(D-ribityl)lumazine; 5-Amino-6-(5'-phospho-D-ribitylamino)uracil; 5-Amino-6-(1-D-ribitylamino)uracil; 7-Hydroxy-6-methyl-8-ribityllumazine; L-3,4-Dihydroxybutan-2-one 4-phosphate; 2-Amino-5-formylamino-6-(5-phospho-D-ribosylamino)pyrimidin-4(3H)-one; 2,5-Diamino-6-(5-phospho-D-ribitylamino)pyrimidin-4(3H)-one; Dimethylallyl phosphate; Prenylated FMNH2

Related pathways
Pentose phosphate pathway; Pentose and glucuronate interconversions; Purine metabolism; Porphyrin metabolism; Terpenoid backbone biosynthesis
